CDP-diacylglycerol biosynthesis I

Organism: Thellungiella parvula
Source: TparvulaCyc enzyme list, placed on PMN pathways by enzyme name (computationally predicted pathway/genome database)

Reaction steps:
1. glycerone phosphate + NAD(P)H + H+ => sn-glycerol 3-phosphate + NAD(P)+ (EC 1.1.1.94; GLYC3PDEHYDROGBIOSYN-RXN)
   no enzyme is linked to this step in the database
2. an acyl-CoA + sn-glycerol 3-phosphate => a 2-lysophosphatidate + coenzyme A (EC 2.3.1.15; RXN-1381)
   enzyme: acyl-CoA:sn-glycerol-3-phosphate 1-O-acyltransferase, encoded by TP6G22200, TP4G20430, TP6G36820, TP1G01470, TP1G05280, TP1G27880, TP7G33030, TP6G01830, TP3G09660
3. an acyl-CoA + a 2-lysophosphatidate => a phosphatidate + coenzyme A (EC 2.3.1.51; RXN-1623)
   enzyme: acyl-CoA:1-acyl-sn-glycerol-3-phosphate 2-O-acyltransferase, encoded by TP3G16950, TP5G04980, TP7G22120, TP1G33940, TP1G37980, TP7G28450, TP5G30150
4. CTP + a phosphatidate + H+ => a CDP-diacylglycerol + diphosphate (EC 2.7.7.41; CDPDIGLYSYN-RXN)
   enzyme: CTP:phosphatidate cytidyltransferase, encoded by TP4G27210, TP5G02620, TP7G20460, TP7G24750, TP1G31680, TP2G02170

Genes (22): TP6G22200, TP4G20430, TP6G36820, TP1G01470, TP1G05280, TP1G27880, TP7G33030, TP6G01830, TP3G09660, TP3G16950, TP5G04980, TP7G22120, TP1G33940, TP1G37980, TP7G28450, TP5G30150, TP4G27210, TP5G02620, TP7G20460, TP7G24750, TP1G31680, TP2G02170

Identifier: PWY-5667
Synonyms: CDP-diacylglycerol biosynthesis
Pathway class: CDP-diacylglycerol Biosynthesis
Part of: phosphatidylglycerol biosynthesis II (non-plastidic)
Linked pathways: glycerone phosphate -> glycolysis I (from glucose 6-phosphate); a CDP-diacylglycerol -> cardiolipin biosynthesis I -> phosphatidylserine and phosphatidylethanolamine biosynthesis I
Evidence in the reference record: experimental

Summary (from the reference record of this pathway):
Phospholipids are important membrane components. Most of the phospholipids belong to the category of phosphoglycerides. The simplest phosphoglycerides, which are known as phosphatidates, are composed of a glycerol molecule attached to two fatty acids and one phosphate group. The carboxyl group of each fatty acid is esterified to the hydroxyl groups on carbon-1 and carbon-2 of the glycerol molecule, while the phosphate group is attached to carbon-3 by an ester link. Phosphatidates are precursors for many phosphoglycerides found in animals, plants and yeast, including a phosphatidylinositol, a phosphatidylserine, a phosphatidylethanolamine, and a cardiolipin. As part of the synthesis of these phosphoglycerides, either the phosphatidate or the modifying compound need to be activated by CTP. In some cases, the modifying compound is activated, as in the case of choline and ethanolamine, which form CDP-choline and CDP-ethanolamine, respectively. However, in the case of other compounds, such as L-serine and myo-inositol, the phosphatidate is activated first, forming a CDP-diacylglycerol, which then reacts with the modifying compound to form the phosphoglyceride. In plants, this pathway is found in the cytosol. A variant pathway, CDP-diacylglycerol biosynthesis II operates in the plastid and provides the primary source of phosphatidyl glycerol in the plastids. More information can be found in superpathway of phospholipid biosynthesis II (plants).
